Organism: Reticulomyxa filosa. Proteins placed by automatic annotation (unreviewed entries).

Member: 2-(3-amino-3-carboxypropyl)histidine synthase (EC 2.5.1.108). Genes: RFI_09503 (X6NPK2)
  L-histidyl-[translation elongation factor 2] + S-adenosyl-L-methionine = 2-[(3S)-amino-3-carboxypropyl]-L-histidyl-[translation elongation factor 2] + S-methyl-5'-thioadenosine + H(+) [RHEA:36783]
Member: diphthine methyl ester synthase (EC 2.1.1.314). Genes: RFI_28937 (X6M5Z5)
  2-[(3S)-amino-3-carboxypropyl]-L-histidyl-[translation elongation factor 2] + 4 S-adenosyl-L-methionine = diphthine methyl ester-[translation elongation factor 2] + 4 S-adenosyl-L-homocysteine + 3 H(+) [RHEA:42652]

Pathway: peptidyl-diphthamide biosynthesis (protein modification) in Reticulomyxa filosa.
